Organism: Mus musculus (translated from human by orthology)
Evidence: text mining, prediction, high-throughput screens or automatic expansion of pathway diagrams; not curated as such by hand

Text-mined or predicted regulation:
1. Hif1a (Hypoxia-inducible factor 1-alpha) regulates transcription of [this gene product] [HTRIdb, PAZAR, DoRothEA confidence D; PMID 19828020]
2. Transcription factors without a cited paper, each regulates transcription of [this gene product]: Creb3l1, Esr2, Hmgn3, Tgif2, Zfx, Znf207 [ReMap, DoRothEA confidence D]; Ctcf [ARACNe-GTEx, PAZAR, DoRothEA confidence D]; E2f1, E2f4, Egr1, Esr1, Ets1, Foxa1, Gata3, Hnf4a, Runx1, Stat1, Tfap2c [PAZAR, DoRothEA confidence D]; Elf1 [ENCODE-proximal]; Hinfp [HOCOMOCO, JASPAR, ReMap, DoRothEA confidence C]

Target: Acbd5
Identifier: Q5XG73
Protein name: Acyl-CoA-binding domain-containing protein 5